A KEGG organism pathway
Organism: Corynebacterium canis (Prokaryotes > Bacteria > Actinomycetota > Corynebacterium)
Genes are placed on KEGG's reference pathway by orthology. The organism may not use every step.

Reaction sequence 1:
1. Pantothenate => D-4'-Phosphopantothenate. ATP + Pantothenate <=> ADP + D-4'-Phosphopantothenate (R03018, EC 2.7.1.33). Catalysed by type I pantothenate kinase: coaA (CCANI_04685).
2. D-4'-Phosphopantothenate => (R)-4'-Phosphopantothenoyl-L-cysteine. CTP + D-4'-Phosphopantothenate + L-Cysteine <=> CMP + Diphosphate + (R)-4'-Phosphopantothenoyl-L-cysteine (R04231, EC 6.3.2.5). Catalysed by phosphopantothenoylcysteine decarboxylase / phosphopantothenate---cysteine ligase: coaBC (CCANI_07720).
3. (R)-4'-Phosphopantothenoyl-L-cysteine => Pantetheine 4'-phosphate. (R)-4'-Phosphopantothenoyl-L-cysteine <=> Pantetheine 4'-phosphate + CO2 (R03269, EC 4.1.1.36). Catalysed by phosphopantothenoylcysteine decarboxylase / phosphopantothenate---cysteine ligase: coaBC.
4. Pantetheine 4'-phosphate <=> Dephospho-CoA. ATP + Pantetheine 4'-phosphate <=> Diphosphate + Dephospho-CoA (R03035, EC 2.7.7.3). Catalysed by pantetheine-phosphate adenylyltransferase: coaD (CCANI_06285).
5. Dephospho-CoA => CoA. ATP + Dephospho-CoA <=> ADP + CoA (R00130, EC 2.7.1.24). Catalysed by dephospho-CoA kinase: coaE (CCANI_06430).

Reaction sequence 2 (genes listed for only part of it):
1. L-Valine <=> 3-Methyl-2-oxobutanoic acid. L-Valine + 2-Oxoglutarate <=> 3-Methyl-2-oxobutanoic acid + L-Glutamate (R01214, EC 2.6.1.42). Catalysed by branched-chain amino acid aminotransferase: ilvE (CCANI_09880).
2. 3-Methyl-2-oxobutanoic acid => 2-Dehydropantoate. Reaction R01226. No gene is listed for this step.
3. 2-Dehydropantoate <=> (R)-Pantoate. (R)-Pantoate + NADP+ <=> 2-Dehydropantoate + NADPH + H+ (R02472, EC 1.1.1.169). Catalysed by 2-dehydropantoate 2-reductase: CCANI_04970.
4. New starting compound: L-Aspartate => beta-Alanine. Reaction R00489. No gene is listed for this step.
5. (R)-Pantoate + beta-Alanine => Pantothenate. ATP + (R)-Pantoate + beta-Alanine <=> AMP + Diphosphate + Pantothenate (R02473, EC 6.3.2.1). Catalysed by pantoate--beta-alanine ligase: panC (CCANI_12255).

Further reactions:
CoA + Apo-[acyl-carrier protein] => Acyl-carrier protein + Adenosine 3',5'-bisphosphate. CoA + Apo-[acyl-carrier protein] <=> Adenosine 3',5'-bisphosphate + Acyl-carrier protein (R01625, EC 2.7.8.7). Catalysed by holo-[acyl-carrier protein] synthase: acpS (CCANI_11220).
Pyruvate => (S)-2-Acetolactate. (S)-2-Acetolactate + CO2 <=> 2 Pyruvate (R00226, EC 2.2.1.6). Catalysed by acetolactate synthase I/II/III large subunit: ilvB (CCANI_06025); acetolactate synthase I/III small subunit: ilvH (CCANI_06030).
(S)-2-Acetolactate => (R)-2,3-Dihydroxy-3-methylbutanoate. (R)-2,3-Dihydroxy-3-methylbutanoate + NADP+ <=> (S)-2-Acetolactate + NADPH + H+ (R04439, EC 1.1.1.86). Catalysed by ketol-acid reductoisomerase: ilvC1 (CCANI_06035).
(R)-2,3-Dihydroxy-3-methylbutanoate => 3-Methyl-2-oxobutanoic acid. (R)-2,3-Dihydroxy-3-methylbutanoate <=> 3-Methyl-2-oxobutanoic acid + H2O (R04441, EC 4.2.1.9). Catalysed by dihydroxy-acid dehydratase: ilvD (CCANI_06010).
Pantetheine => Pantetheine 4'-phosphate. ATP + Pantetheine <=> ADP + Pantetheine 4'-phosphate (R02971, EC 2.7.1.33). Catalysed by type I pantothenate kinase: coaA.
N-((R)-Pantothenoyl)-L-cysteine => (R)-4'-Phosphopantothenoyl-L-cysteine. ATP + N-((R)-Pantothenoyl)-L-cysteine <=> ADP + (R)-4'-Phosphopantothenoyl-L-cysteine (R04391, EC 2.7.1.33). Catalysed by type I pantothenate kinase: coaA.

The pathway described above: Pantothenate and CoA biosynthesis - Corynebacterium canis
KEGG pathway ccaw00770
Class: Metabolism > Metabolism of cofactors and vitamins

Modules complete in this genome:
Valine/isoleucine biosynthesis, pyruvate => valine / 2-oxobutanoate => isoleucine (M00019)
Coenzyme A biosynthesis, pantothenate => CoA (M00120)
